Organism: Fragaria vesca
Source: MapMan bin assignment (PLAZA 5.0)

Genes assigned to this bin (1):
- FvH4_2g37060

MapMan bin: Phytohormone action > abscisic acid > perception and signalling > signal transducer (AIP2)
Identifier: 11.1.2.2
Parent bin: Phytohormone action > abscisic acid > perception and signalling
